A KEGG organism pathway
Organism: Burkholderia stabilis (Prokaryotes > Bacteria > Betaproteobacteria > Burkholderia)
The steps and any description are KEGG's general ones. This genome's genes are matched to them by orthology.

[Reaction sequence 1]
Step 1: Oxaloacetate => Phosphoenolpyruvate. GTP + Oxaloacetate <=> GDP + Phosphoenolpyruvate + CO2 (R00431, EC 4.1.1.32). Catalysed by phosphoenolpyruvate carboxykinase (GTP): BBJ41_21125. Alternatively: ITP + Oxaloacetate <=> IDP + Phosphoenolpyruvate + CO2 (R00726, EC 4.1.1.32). Catalysed by phosphoenolpyruvate carboxykinase (GTP): BBJ41_21125.
Step 2: Phosphoenolpyruvate <=> 2-Phospho-D-glycerate. 2-Phospho-D-glycerate <=> Phosphoenolpyruvate + H2O (R00658, EC 4.2.1.11). Catalysed by enolase 1/2/3: BBJ41_00505.
Step 3: 2-Phospho-D-glycerate <=> 3-Phospho-D-glycerate (R01518, EC 5.4.2.11). Catalysed by 2,3-bisphosphoglycerate-dependent phosphoglycerate mutase: gpmA (BBJ41_14355); 2,3-bisphosphoglycerate-dependent phosphoglycerate mutase: BBJ41_08820.
Step 4: 3-Phospho-D-glycerate <=> 3-Phospho-D-glyceroyl phosphate. ATP + 3-Phospho-D-glycerate <=> ADP + 3-Phospho-D-glyceroyl phosphate (R01512, EC 2.7.2.3). Catalysed by phosphoglycerate kinase: BBJ41_15665.
Step 5: 3-Phospho-D-glyceroyl phosphate <=> D-Glyceraldehyde 3-phosphate. D-Glyceraldehyde 3-phosphate + Orthophosphate + NAD+ <=> 3-Phospho-D-glyceroyl phosphate + NADH + H+ (R01061, EC 1.2.1.12). Catalysed by glyceraldehyde 3-phosphate dehydrogenase (phosphorylating): BBJ41_09065.
Step 6: D-Glyceraldehyde 3-phosphate <=> Glycerone phosphate (R01015, EC 5.3.1.1). Catalysed by triosephosphate isomerase (TIM): BBJ41_17690.
Step 7: Glycerone phosphate + D-Glyceraldehyde 3-phosphate <=> D-Fructose 1,6-bisphosphate. D-Fructose 1,6-bisphosphate <=> Glycerone phosphate + D-Glyceraldehyde 3-phosphate (R01068, EC 4.1.2.13). Catalysed by fructose-bisphosphate aldolase, class II: BBJ41_15675.
Step 8: D-Fructose 1,6-bisphosphate => D-Fructose 6-phosphate. D-Fructose 1,6-bisphosphate + H2O <=> D-Fructose 6-phosphate + Orthophosphate (R00762, EC 3.1.3.11). Catalysed by fructose-1,6-bisphosphatase I: BBJ41_07095.

[Reaction sequence 2]
Step 1: Pyruvate + Thiamin diphosphate => 2-(alpha-Hydroxyethyl)thiamine diphosphate. Pyruvate + Thiamin diphosphate <=> 2-(alpha-Hydroxyethyl)thiamine diphosphate + CO2 (R00014, EC 1.2.4.1). Catalysed by pyruvate dehydrogenase E1 component: BBJ41_00355, BBJ41_29210, BBJ41_23215.
Step 2: 2-(alpha-Hydroxyethyl)thiamine diphosphate + Enzyme N6-(lipoyl)lysine <=> [Dihydrolipoyllysine-residue acetyltransferase] S-acetyldihydrolipoyllysine + Thiamin diphosphate (R03270, EC 1.2.4.1). Catalysed by pyruvate dehydrogenase E1 component: BBJ41_00355, BBJ41_29210, BBJ41_23215.
Step 3: [Dihydrolipoyllysine-residue acetyltransferase] S-acetyldihydrolipoyllysine <=> Acetyl-CoA + Enzyme N6-(dihydrolipoyl)lysine. Acetyl-CoA + Enzyme N6-(dihydrolipoyl)lysine <=> CoA + [Dihydrolipoyllysine-residue acetyltransferase] S-acetyldihydrolipoyllysine (R02569, EC 2.3.1.12). Catalysed by pyruvate dehydrogenase E2 component (dihydrolipoyllysine-residue acetyltransferase): BBJ41_00360, BBJ41_02805.
* Alternative to steps 1-3: Pyruvate => Acetyl-CoA. Pyruvate + CoA + NAD+ <=> Acetyl-CoA + CO2 + NADH + H+ (R00209, EC 1.2.1.104). Catalysed by pyruvate dehydrogenase E1 component: BBJ41_00355, BBJ41_29210, BBJ41_23215; dihydrolipoyl dehydrogenase: BBJ41_04560, BBJ41_00365, BBJ41_05910; pyruvate dehydrogenase E2 component (dihydrolipoyllysine-residue acetyltransferase): BBJ41_00360, BBJ41_02805.
Step 4: Enzyme N6-(dihydrolipoyl)lysine <=> Enzyme N6-(lipoyl)lysine. Enzyme N6-(dihydrolipoyl)lysine + NAD+ <=> Enzyme N6-(lipoyl)lysine + NADH + H+ (R07618, EC 1.8.1.4). Catalysed by dihydrolipoyl dehydrogenase: BBJ41_04560, BBJ41_00365, BBJ41_05910.

[Reaction sequence 3 (genes listed for only part of it)]
Step 1: alpha-D-Glucose => alpha-D-Glucose 6-phosphate. ATP + alpha-D-Glucose <=> ADP + alpha-D-Glucose 6-phosphate (R01786, EC 2.7.1.2). Catalysed by glucokinase: BBJ41_07380.
Step 2: alpha-D-Glucose 6-phosphate <=> D-Fructose 6-phosphate (R13199, EC 5.3.1.9). Catalysed by glucose-6-phosphate isomerase: BBJ41_02365.
Step 3: D-Fructose 6-phosphate => D-Fructose 1,6-bisphosphate. Reaction R00756 or R05805. No gene is listed for this step.
Step 4: D-Fructose 1,6-bisphosphate <=> Glycerone phosphate + D-Glyceraldehyde 3-phosphate. Reaction R01068 (BBJ41_15675), as in step 7 of reaction sequence 1.
Step 5: Glycerone phosphate <=> D-Glyceraldehyde 3-phosphate. Reaction R01015 (BBJ41_17690), as in step 6 of reaction sequence 1.
Step 6: D-Glyceraldehyde 3-phosphate <=> 3-Phospho-D-glyceroyl phosphate. Reaction R01061 (BBJ41_09065), as in step 5 of reaction sequence 1.
Step 7: 3-Phospho-D-glyceroyl phosphate <=> 3-Phospho-D-glycerate. Reaction R01512 (BBJ41_15665), as in step 4 of reaction sequence 1.
Step 8: 3-Phospho-D-glycerate <=> 2-Phospho-D-glycerate. Reaction R01518 (gpmA, BBJ41_08820), as in step 3 of reaction sequence 1.
Step 9: 2-Phospho-D-glycerate <=> Phosphoenolpyruvate. Reaction R00658 (BBJ41_00505), as in step 2 of reaction sequence 1.
Step 10: Phosphoenolpyruvate => Pyruvate. ATP + Pyruvate <=> ADP + Phosphoenolpyruvate (R00200, EC 2.7.1.40). Catalysed by pyruvate kinase: BBJ41_15670.

[Further reactions]
* alpha-D-Glucose <=> beta-D-Glucose (R01602, EC 5.1.3.3). Catalysed by aldose 1-epimerase: BBJ41_09135, BBJ41_31460.
* beta-D-Glucose => beta-D-Glucose 6-phosphate. ATP + beta-D-Glucose <=> ADP + beta-D-Glucose 6-phosphate (R01600, EC 2.7.1.2). Catalysed by glucokinase: BBJ41_07380.
* alpha-D-Glucose 6-phosphate <=> beta-D-Glucose 6-phosphate (R02739, EC 5.3.1.9). Catalysed by glucose-6-phosphate isomerase: BBJ41_02365.
* alpha-D-Glucose 6-phosphate <=> beta-D-Fructose 6-phosphate (R02740, EC 5.3.1.9). Catalysed by glucose-6-phosphate isomerase: BBJ41_02365.
* D-Glyceraldehyde 3-phosphate => 3-Phospho-D-glycerate. D-Glyceraldehyde 3-phosphate + NADP+ + H2O <=> 3-Phospho-D-glycerate + NADPH + H+ (R01058, EC 1.2.1.9). Catalysed by glyceraldehyde-3-phosphate dehydrogenase (NADP+): BBJ41_30005.
* Pyruvate <=> Phosphoenolpyruvate. ATP + Pyruvate + H2O <=> AMP + Phosphoenolpyruvate + Orthophosphate (R00199, EC 2.7.9.2). Catalysed by pyruvate, water dikinase: BBJ41_01900.
* Acetate => Acetyl-CoA. ATP + Acetate + CoA <=> AMP + Diphosphate + Acetyl-CoA (R00235, EC 6.2.1.1). Catalysed by acetyl-CoA synthetase: BBJ41_38135, BBJ41_18025, BBJ41_24625, BBJ41_05525, BBJ41_34800.
* Acetaldehyde <=> Acetate. Acetaldehyde + NAD+ + H2O <=> Acetate + NADH + H+ (R00710, EC 1.2.1.3). Catalysed by aldehyde dehydrogenase (NAD+): BBJ41_38165, BBJ41_38025, BBJ41_27060, BBJ41_33740, BBJ41_16705, BBJ41_37850, BBJ41_38050, BBJ41_03200, BBJ41_29840.
* Acetaldehyde <=> Acetate. Acetaldehyde + NADP+ + H2O <=> Acetate + NADPH + H+ (R00711, EC 1.2.1.-). Catalysed by aldehyde dehydrogenase: BBJ41_10240.
* Ethanol <=> Acetaldehyde. Ethanol + NADP+ <=> Acetaldehyde + NADPH + H+ (R00746, EC 1.1.1.2). Catalysed by alcohol dehydrogenase (NADP+): BBJ41_13065.
* Ethanol <=> Acetaldehyde. Ethanol + NAD+ <=> Acetaldehyde + NADH + H+ (R00754, EC 1.1.1.1). Catalysed by S-(hydroxymethyl)glutathione dehydrogenase / alcohol dehydrogenase: BBJ41_37820, BBJ41_15785; alcohol dehydrogenase, propanol-preferring: BBJ41_36925, BBJ41_37035, BBJ41_21045.
* D-Glucose 1-phosphate <=> alpha-D-Glucose 6-phosphate (R00959, EC 5.4.2.2). Catalysed by phosphomannomutase / phosphoglucomutase: BBJ41_07680.
* Ethanol => Acetaldehyde. Ethanol + Ubiquinone <=> Acetaldehyde + Ubiquinol (R09479, EC 1.1.5.5). Catalysed by alcohol dehydrogenase (quinone), cytochrome c subunit: BBJ41_19830, BBJ41_20765.

[Compounds on the reference map, across all species]
Pyruvate; Acetyl-CoA; D-Glucose; Acetate; Oxaloacetate; Thiamin diphosphate; Phosphoenolpyruvate; Acetaldehyde; D-Fructose 6-phosphate; D-Glucose 1-phosphate; Glycerone phosphate; D-Glyceraldehyde 3-phosphate; (S)-Lactate; 3-Phospho-D-glycerate; beta-D-Glucose; 3-Phospho-D-glyceroyl phosphate; alpha-D-Glucose; D-Fructose 1,6-bisphosphate; Ethanol; 2-Phospho-D-glycerate; alpha-D-Glucose 6-phosphate; 2,3-Bisphospho-D-glycerate; beta-D-Glucose 6-phosphate; Salicin; 2-(alpha-Hydroxyethyl)thiamine diphosphate; Arbutin; Arbutin 6-phosphate; Salicin 6-phosphate; Enzyme N6-(lipoyl)lysine; Enzyme N6-(dihydrolipoyl)lysine; [Dihydrolipoyllysine-residue acetyltransferase] S-acetyldihydrolipoyllysine

Name of this pathway: Glycolysis / Gluconeogenesis - Burkholderia stabilis
KEGG pathway bstl00010
Class: Metabolism > Carbohydrate metabolism

Glycolysis is the process of converting glucose into pyruvate and generating small amounts of ATP (energy) and NADH (reducing power). It is a central pathway that produces important precursor metabolites: six-carbon compounds of glucose-6P and fructose-6P and three-carbon compounds of glycerone-P, glyceraldehyde-3P, glycerate-3P, phosphoenolpyruvate, and pyruvate. Acetyl-CoA, another important precursor metabolite, is produced by oxidative decarboxylation of pyruvate. When the enzyme genes of this pathway are examined in completely sequenced genomes, the reaction steps of three-carbon compounds from glycerone-P to pyruvate form a conserved core module, which is found in almost all organisms and which sometimes contains operon structures in bacterial genomes. Gluconeogenesis is a synthesis pathway of glucose from noncarbohydrate precursors. It is essentially a reversal of glycolysis with minor variations of alternative paths.

[Modules complete in this genome]
* Glycolysis, core module involving three-carbon compounds (M00002)
* Gluconeogenesis, oxaloacetate => fructose-6P (M00003)
* Pyruvate oxidation, pyruvate => acetyl-CoA (M00307)

[Related pathways]
* Citrate cycle (TCA cycle); Pentose phosphate pathway; Starch and sucrose metabolism; Pyruvate metabolism; Propanoate metabolism; Carbon fixation by Calvin cycle
